A KEGG organism pathway
Organism: Streptomyces coelicolor (Prokaryotes > Bacteria > Actinomycetota > Streptomyces)
Projected from a reference pathway through KEGG orthologs, so not all of it need apply to this organism.

Interactions and regulation (reference wiring, genes placed by orthology):
* SC6G10.30/SC2A11.20 activates SCD84.31/SC9B10.21.
* SCE19A.11c/SCD84.28/SCD95A.27 binds 2SC3B6.02.
* SCE19A.11c/SCD84.28/SCD95A.27 activates 2SC3B6.25.
* SC6G10.30/SC2A11.20 activates 2SC3B6.02.

Genes:
* SC6G10.30 (SCO2157): putative aminotransferase [K04487; EC 2.8.1.7]
* SC2A11.20 (SCO5486): putative pyridoxal-phosphate-dependent aminotransferase [K04487; EC 2.8.1.7]
* SCD84.31 (SCO4164): putative thiosulfate sulfurtransferase [K01011; EC 2.8.1.1, 2.8.1.2]
* SC9B10.21 (SCO5854): thiosulfate sulfurtransferase [K01011; EC 2.8.1.1, 2.8.1.2]
* trmU (SCO5488): tRNA (5-methylaminomethyl-2-thiouridylate)-methyltransferase [K00566; EC 2.8.1.13]
* 2SC3B6.25 (SCO5201): moaE-like protein [K03635; EC 2.8.1.12]
* moaA (SCO1821): molybdenum cofactor biosynthesis protein A [K03639; EC 4.1.99.22]
* SCE19A.11c (SCO2911): conserved hypothetical protein [K03636]
* SCD84.28 (SCO4161): putative molybdopterin converting factor [K03636]
* SCD95A.27 (SCO4294): conserved hypothetical protein [K03636]
* 2SC3B6.02 (SCO5178): putative sulfurylase [K21147; EC 2.7.7.80, 2.7.7.-, 2.8.1.11, 2.8.1.-]
* moaC (SCO3180): molybdenum cofactor biosynthesis protein [K03637; EC 4.6.1.17]
* SC6E10.02 (SCO2108): hypothetical protein [K03154]
* SCE19A.10c (SCO2910): putative cysteine synthase [K21148; EC 2.5.1.113]
* SCE19A.13c (SCO2913): conserved hypothetical protein [K21140; EC 3.13.1.6]

Name of this pathway: Sulfur relay system - Streptomyces coelicolor
KEGG pathway sco04122
Class: Genetic Information Processing > Folding, sorting and degradation
